Urate degradation in Pandoraea captiosa

Class: Purine metabolism. Proteins placed by automatic annotation (unreviewed entries).

Sub-pathway: (S)-allantoin from urate
Step 3 of 3: 2-oxo-4-hydroxy-4-carboxy-5-ureidoimidazoline decarboxylase (EC 4.1.1.97). Genes: PCA31118_03966 (A0A5E5AFV3)
  5-hydroxy-2-oxo-4-ureido-2,5-dihydro-1H-imidazole-5-carboxylate + H(+) = (S)-allantoin + CO2 [RHEA:26301]
